One subsystem of AGORA2 Cedecea davisae DSM 4568, a genome-scale metabolic model of Cedecea davisae DSM 4568, version 2.01: 15 reactions and 8 genes.

1. adenosylcobinamide-phosphate synthase, EC 6.3.1.10
   adenosyl-cobyric acid + 1-Aminopropan-2-ol + ATP => Adenosyl cobinamide + ADP + H+ + phosphate  (cytosol)
   Genes: 566551.4.1441.peg
   MetaNetX MNXR81553

2. Adenosyl cobinamide kinase, EC 2.7.1.156
   Adenosyl cobinamide + ATP => Adenosyl cobinamide phosphate + ADP + H+  (cytosol)
   MetaNetX MNXR81559

3. Adenosyl cobinamide phosphate guanyltransferase, EC 2.7.1.156
   Adenosyl cobinamide phosphate + GTP + H+ => Adenosine-GDP-cobinamide + Diphosphate  (cytosol)
   MetaNetX MNXR356

4. Adenosylcobalamin 5-phosphate synthase, EC 3.1.3.73
   Adenosine-GDP-cobinamide + N1-(alpha-D-ribosyl)-5,6-dimethylbenzimidazole => Adenosylcobalamin + GMP + H+  (cytosol)
   MetaNetX MNXR81563

5. Cobinamide adenyltransferase, EC 2.5.1.17
   ATP + Cobinamide + H+ <=> Adenosyl cobinamide + triphosphate(5-)  (cytosol)
   Genes: g.32230.CDS.2285
   MetaNetX MNXR81868

6. adenosylcobinamide-phosphate synthase, EC 6.3.1.10
   adenosyl-cobyric acid + D-1-Aminopropan-2-ol O-phosphate + ATP => Adenosyl cobinamide phosphate + ADP + H+ + phosphate  (cytosol)
   Genes: 566551.4.1441.peg
   MetaNetX MNXR469

7. Oxygen Independent coproporphyrinogen-III oxidase, EC 1.3.99.22
   2 S-Adenosyl-L-methionine + Coproporphyrinogen III => 2 CO2 + 2 5-Deoxyadenosine + 2 L-methionine + Protoporphyrinogen IX  (cytosol)
   Genes: g.32230.CDS.4244
   MetaNetX MNXR1273

8. protoporphyrinogen oxidase (anaerobic), EC 1.3.3.4
   3 Fumarate + Protoporphyrinogen IX => Protoporphyrin + 3 Succinate  (cytosol)
   Genes: g.32230.CDS.4191
   MetaNetX MNXR69778

9. cob(II)yrinic acid a,c-diamide reductase, EC 1.16.8.1
   2 Cob(II)yrinate a,c diamide + NADH => 2 Cob(I)yrinate a,c diamide + H+ + NAD+  (cytosol)
   Genes: 566551.4.peg.2200
   MetaNetX MNXR71302

10. cob(I)yrinic acid a,c-diamide adenosyltransferase, EC 2.5.1.17
   ATP + Cob(I)yrinate a,c diamide + H+ => Adenosyl cobyrinate diamide + triphosphate(5-)  (cytosol)
   Genes: 566551.4.2200_31.peg
   MetaNetX MNXR82082

11. alpha-ribazole 5-phosphate phosphatase, EC 3.1.3.-
   N1-(5-Phospho-alpha-D-ribosyl)-5,6-dimethylbenzimidazole + H2O => phosphate + N1-(alpha-D-ribosyl)-5,6-dimethylbenzimidazole  (cytosol)
   MetaNetX MNXR4671

12. S adenosyl L methionine uroporphyrinogen III C methyltransferase
   S-Adenosyl-L-methionine + Uroporphyrinogen III <=> S-Adenosyl-L-homocysteine + H+ + Precorrin 1  (cytosol)
   Genes: g.32230.CDS.3067
   MetaNetX MNXR5475

13. S adenosyl L methionine precorrin 1 C methyltransferase
   S-Adenosyl-L-methionine + Precorrin 1 <=> S-Adenosyl-L-homocysteine + dihydrosirohydrochlorin  (cytosol)
   Genes: g.32230.CDS.3067
   MetaNetX MNXR6043

14. sirohydrochlorin dehydrogenase (NAD), EC 1.3.1.76, 2.1.1.107
   dihydrosirohydrochlorin + NAD+ => H+ + NADH + sirohydrochlorin  (cytosol)
   Genes: 566551.4.3956_1.peg or 566551.4.3956_1.peg
   MetaNetX MNXR69898

15. sirohydrochlorin ferrochelatase, EC 2.1.1.107, 1.3.1.76, 4.99.1.4
   Fe2+ + sirohydrochlorin => 3 H+ + Siroheme  (cytosol)
   Genes: g.32230.CDS.3067
   MetaNetX MNXR69900

Genes: 566551.4.1441.peg, g.32230.CDS.2285, g.32230.CDS.4244, 566551.4.2200_31.peg, 566551.4.peg.2200, g.32230.CDS.3067, g.32230.CDS.4191, 566551.4.3956_1.peg

Subsystem: Vitamin B12 metabolism